GPER1 signaling

Organism: Rattus norvegicus
Source: Reactome R-RNO-9634597

Inferred computationally, by protein orthology, from the curated human pathway; names of forms and residue numbers follow that pathway's proteins.

PMID: 26190834, 28595943, 11773440, 22495674, 21844907

Part of: G alpha (s) signalling events

Steps, following the curated links (steps without a link are placed after those that make their inputs):

(1) cAMP binds PKA tetramer
PKA tetramer + 4 cAMP => PKA tetramer:4xcAMP
Location: cytosol
Where:
  PKA tetramer = complex of 2 PKA regulatory subunit, 2 PRKACA,PRKACB,PRKACG
  PKA regulatory subunit = any of Prkar1a(1-381), Prkar1b, Prkar2a(2-404), Prkar2b(1-418)
  PRKACA,PRKACB,PRKACG = any of PRKACA, PRKACB
  cAMP = 3',5'-cyclic AMP(1-)
  PKA tetramer:4xcAMP = complex of PKA tetramer, 4 cAMP
PMID: 16407073
Follows, from another pathway: Adenylate cyclase produces cAMP (in PKA activation)
Next: step 2

(2) cAMP induces dissociation of inactive PKA tetramers
PKA tetramer:4xcAMP => 2 PRKACA,PRKACB,PRKACG + cAMP:PKA regulatory subunit
Location: cytosol
Catalyst: PKA tetramer:4xcAMP, cAMP binding (active unit: PKA regulatory subunit)
Where:
  cAMP:PKA regulatory subunit = complex of 2 PKA regulatory subunit, 4 cAMP
PMID: 16407073
Leads on, in another pathway, to: Phosphorylation of Aquaporin-2 by Protein Kinase A (PKA) (in Vasopressin regulates renal water homeostasis via Aquaporins); PKA phosphorylates NOS3 (eNOS) on serine-633 (in High laminar flow shear stress activates signaling by PIEZO1 and PECAM1:CDH5:KDR in endothelial cells)

(3) p-SHC1 binds integrin alpha5beta1:fibronectin
Integrin alpha5beta1:Fibronectin matrix [plasma membrane] + phospho-Shc1(1-473) {O4'-phospho-L-tyrosine at 317} [cytosol] => integrin alpha5beta1:Fibronectin matrix:pY-SHC1 [plasma membrane]
Where:
  Integrin alpha5beta1:Fibronectin matrix = complex of Integrin alpha5beta1, Fibronectin matrix
  Integrin alpha5beta1 = complex of ITGB1, ITGA5(42-894) homologue A0A8I5YCC9
  integrin alpha5beta1:Fibronectin matrix:pY-SHC1 = complex of Integrin alpha5beta1:Fibronectin matrix, phospho-Shc1(1-473) {O4'-phospho-L-tyrosine at 317}
PMID: 19342448, 8598224, 10714768, 21844907

Members (9): A0A8I5YCC9, Itgb1, Prkaca, Prkacb, Prkar1a, Prkar1b, Prkar2a, Prkar2b, Shc1